Organism: Methanobrevibacter thaueri. Proteins placed by automatic annotation (unreviewed entries).

Sub-pathway: glycine from L-serine
Step 1 of 1. Genes: glyA (MBBTH_20190, A0A315XK67)
  5,10-methylenetetrahydromethanopterin + glycine + H2O = 5,6,7,8-tetrahydromethanopterin + L-serine [RHEA:47104]

Pathway: glycine biosynthesis (amino-acid biosynthesis) in Methanobrevibacter thaueri.
